Organism: Pipra filicauda. Proteins placed by automatic annotation (unreviewed entries).

Sub-pathway: lanosterol from farnesyl diphosphate
Step 1 of 3: squalene synthase (EC 2.5.1.21). Genes: FDFT1 (A0A6J2ID94)
  2 (2E,6E)-farnesyl diphosphate + NADH + H(+) = squalene + 2 diphosphate + NAD(+) [RHEA:32299]
  2 (2E,6E)-farnesyl diphosphate + NADPH + H(+) = squalene + 2 diphosphate + NADP(+) [RHEA:32295]
  presqualene diphosphate + NADH + H(+) = squalene + diphosphate + NAD(+) [RHEA:22228]
  2 (2E,6E)-farnesyl diphosphate = presqualene diphosphate + diphosphate [RHEA:22672]
  presqualene diphosphate + NADPH + H(+) = squalene + diphosphate + NADP(+) [RHEA:22232]
Step 2 of 3: squalene monooxygenase (EC 1.14.14.17). Genes: SQLE (A0A6J2H4W2)
  squalene + reduced [NADPH--hemoprotein reductase] + O2 = (S)-2,3-epoxysqualene + oxidized [NADPH--hemoprotein reductase] + H2O + H(+) [RHEA:25282]

Pathway: lanosterol biosynthesis (terpene metabolism) in Pipra filicauda.
